AGORA2 Turicibacter sanguinis ERR1022367: Heme synthesis
Organism: Turicibacter sanguinis ERR1022367
5 reactions and 5 genes.

1. Coproporphyrinogen Oxidase (O2 Required) (CPPPGO), EC 1.3.3.3
   Coproporphyrinogen III + 2 H+ + O2 -> 2 CO2 + 2 H2O + Protoporphyrinogen IX  (cytosol)
   Genes: ERR1022367.contigs.RAST.CDS.1393
   Rhea 18260; KEGG R03220; MetaNetX MNXR96880

2. glutamate-1-semialdehyde aminotransferase (G1SAT), EC 5.4.3.8
   L-Glutamate 1-semialdehyde <-> 5-Amino-4-oxopentanoate  (cytosol)
   Genes: ERR1022367.contigs.RAST.CDS.546
   MetaNetX MNXR2422

3. Porphobilinogen Synthase (PPBNGS), EC 4.2.1.24
   2 5-Amino-4-oxopentanoate -> 2 H2O + H+ + Porphobilinogen  (cytosol)
   Genes: ERR1022367.contigs.RAST.CDS.550
   Rhea 24067; KEGG R00036; MetaNetX MNXR103095

4. Hydroxymethylbilane Synthase (HMBS), EC 2.5.1.61, 4.3.1.8
   H2O + 4 Porphobilinogen -> Hydroxymethylbilane + 4 Ammonium  (cytosol)
   Genes: ERR1022367.contigs.RAST.CDS.548
   Rhea 13188; KEGG R00084; MetaNetX MNXR100658

5. Uroporphyrinogen-Iii Synthase (UPP3S), EC 4.2.1.75
   Hydroxymethylbilane -> H2O + Uroporphyrinogen III  (cytosol)
   Genes: ERR1022367.contigs.RAST.CDS.549
   KEGG R03165; MetaNetX MNXR105139

Genes: ERR1022367.contigs.RAST.CDS.1393, ERR1022367.contigs.RAST.CDS.546, ERR1022367.contigs.RAST.CDS.548, ERR1022367.contigs.RAST.CDS.550, ERR1022367.contigs.RAST.CDS.549